Pathway: Oxidative phosphorylation - Capnocytophaga stomatis
KEGG pathway csto00190
Organism: Capnocytophaga stomatis (Prokaryotes > Bacteria > Bacteroidota > Capnocytophaga)
Genes are placed on KEGG's reference pathway by orthology. The organism may not use every step.
Class: Metabolism > Energy metabolism

[Reactions]
Succinate + Quinone => Fumarate + Hydroquinone. Quinone + Succinate <=> Hydroquinone + Fumarate (R02164, EC 1.3.5.1). Catalysed by succinate dehydrogenase flavoprotein subunit: sdhA (CGC58_09655); succinate dehydrogenase iron-sulfur subunit: CGC58_09665; succinate dehydrogenase cytochrome b subunit: CGC58_09650.

[Other genes on the map]
CGC58_12340: FAD-dependent oxidoreductase [K03885; EC 1.6.5.9]
CGC58_03060: cytochrome C oxidase Cbb3 [K15862; EC 7.1.1.9]
CGC58_03055: CcoQ/FixQ family Cbb3-type cytochrome c oxidase assembly chaperone [K00407]
CGC58_03050: cytochrome C oxidase subunit III [K00406]
CGC58_11280: cytochrome ubiquinol oxidase subunit I [K00425; EC 7.1.1.7]
cydB (CGC58_11285): cytochrome d ubiquinol oxidase subunit II [K00426; EC 7.1.1.7]
CGC58_07870: F0F1 ATP synthase subunit alpha [K02111; EC 7.1.2.2, 7.2.2.1]
CGC58_07035: F0F1 ATP synthase subunit beta [K02112; EC 7.1.2.2, 7.2.2.1]
atpG (CGC58_07875): ATP synthase F1 subunit gamma [K02115]
atpH (CGC58_07865): ATP synthase F1 subunit delta [K02113]
CGC58_07040: hypothetical protein [K02114]
atpB (CGC58_07850): ATP synthase F0 subunit A [K02108]
atpF (CGC58_07860): ATP synthase F0 subunit B [K02109]
atpE (CGC58_07855): ATP synthase F0 subunit C [K02110]
CGC58_03075: inorganic pyrophosphatase [K01507; EC 3.6.1.1]
ppk1 (CGC58_00520): polyphosphate kinase 1 [K00937; EC 2.7.4.1]

[Modules complete in this genome]
Cytochrome c oxidase, cbb3-type (M00156)
F-type ATPase, prokaryotes and chloroplasts (M00157)
